Organism: Colletotrichum sojae. Proteins placed by automatic annotation (unreviewed entries).

Other members. Genes: CSOJ01_05658 (A0A8H6JE89)

Pathway: ergot alkaloid biosynthesis (alkaloid biosynthesis) in Colletotrichum sojae.
